# RNA degradation - Marinilactibacillus sp. 15R
KEGG pathway marr03018
Organism: Marinilactibacillus sp. 15R (Prokaryotes > Bacteria > Bacilli > Marinilactibacillus)
Genes are placed on KEGG's reference pathway by orthology. The organism may not use every step.
Class: Genetic Information Processing > Folding, sorting and degradation

The correct processing, quality control and turnover of cellular RNA molecules are critical to many aspects in the expression of genetic information. In eukaryotes, two major pathways of mRNA decay exist and both pathways are initiated by poly(A) shortening of the mRNA. In the 5' to 3' pathway, this is followed by decapping which then permits the 5' to 3' exonucleolytic degradation of transcripts. In the 3' to 5' pathway, the exosome, a large multisubunit complex, plays a key role. The exosome exists in archaeal cells, too. In bacteria, endoribonuclease E, a key enzyme involved in RNA decay and processing, organizes a protein complex called degradosome. RNase E or R interacts with the phosphate-dependent exoribonuclease polynucleotide phosphorylase, DEAD-box helicases, and additional factors in the RNA-degrading complex.

[Genes]
  BKP56_13390: phosphopyruvate hydratase [K01689; EC 4.2.1.11]
  BKP56_08230: polyribonucleotide nucleotidyltransferase [K00962; EC 2.7.7.8]
  BKP56_13360: ribonuclease R [K12573; EC 3.1.13.1]
  BKP56_02710: RNA helicase [K05592; EC 5.6.2.7]
  BKP56_04715: ATP-dependent RNA helicase [K05592; EC 5.6.2.7]
  BKP56_00230: ATP-dependent DNA helicase RecQ [K03654; EC 5.6.2.4]
  BKP56_08555: ATP-dependent DNA helicase [K03654; EC 5.6.2.4]
  BKP56_04695: transcription termination factor Rho [K03628]
  BKP56_06930: ribonuclease Y [K18682; EC 3.1.-.-]
  BKP56_06490: hypothetical protein [K12574; EC 3.1.-.-]
  BKP56_08080: ribonuclease J [K12574; EC 3.1.-.-]
  BKP56_08240: RNase J family beta-CASP ribonuclease [K12574; EC 3.1.-.-]
  BKP56_08475: 6-phosphofructokinase [K00850; EC 2.7.1.11]
  BKP56_08905: molecular chaperone DnaK [K04043]
  BKP56_04975: chaperonin GroL [K04077; EC 5.6.1.7]
  BKP56_01005: RNA degradosome polyphosphate kinase [K00937; EC 2.7.4.1]
